Organism: Enhydrobacter bin 2004, genome GCF_030246845.1 (Alphaproteobacteria); 1 of 33 orthologous groups of one pathway present.

- Rpl7Ae, Ribosomal protein L7Ae (RNA K-turn-binding protein) (COG1358): OJF58_RS10510 (WP_300785240.1, 207 aa)
Not found in this genome: RPP1A (COG2058), RPL13 (COG4352), RPL14A (COG2163), RPL15A (COG1632), RPL18A (COG1727), RPL19A (COG2147), RPL20A (COG2157), RPL21A (COG2139), RPL24A (COG2075), RPL30E (COG1911), RPL31A (COG2097), Rpl32e (COG1717), RPL34A (COG2174), Rpl35A (COG2451), RPL43A (COG1997), RPL37A (COG2126), RPL39 (COG2167), RPL40A (COG1552), RPL42A (COG1631), RPS3A (COG1890), RPS4A (COG1471), RPS6A (COG2125), RPS8A (COG2007), RPS17A (COG1383), RPS19A (COG2238), RPS24A (COG2004), RPS25 (COG4901), RPS26B (COG4830), RPS27ae (COG1998), RPS27A (COG2051), RPS28A (COG2053), RPS30 (COG4919)

Pathway or system: Archaeal ribosomal proteins.
